Lipoic acid metabolism - Phreatobacter aquaticus
KEGG pathway paqt00785
Organism: Phreatobacter aquaticus (Prokaryotes > Bacteria > Alphaproteobacteria > Phreatobacter)
Projected from a reference pathway through KEGG orthologs, so not all of it need apply to this organism.
Only part of this genome's gene assignments is listed here.
Class: Metabolism > Metabolism of cofactors and vitamins

Pyruvate oxidation, pyruvate => acetyl-CoA (module M00307, complete in this genome)
(1) Pyruvate + Thiamin diphosphate => 2-(alpha-Hydroxyethyl)thiamine diphosphate. Pyruvate + Thiamin diphosphate <=> 2-(alpha-Hydroxyethyl)thiamine diphosphate + CO2 (R00014, EC 1.2.4.1). Catalysed by pyruvate dehydrogenase E1 component subunit alpha: pdhA (E8L99_17455); pyruvate dehydrogenase E1 component subunit beta: E8L99_17465; pyruvate dehydrogenase E1 component: E8L99_06790.
(2) 2-(alpha-Hydroxyethyl)thiamine diphosphate + Enzyme N6-(lipoyl)lysine <=> [Dihydrolipoyllysine-residue acetyltransferase] S-acetyldihydrolipoyllysine + Thiamin diphosphate (R03270, EC 1.2.4.1). Catalysed by pyruvate dehydrogenase E1 component subunit alpha: pdhA; pyruvate dehydrogenase E1 component subunit beta: E8L99_17465; pyruvate dehydrogenase E1 component: E8L99_06790.
(3) [Dihydrolipoyllysine-residue acetyltransferase] S-acetyldihydrolipoyllysine => Acetyl-CoA + Enzyme N6-(dihydrolipoyl)lysine. Acetyl-CoA + Enzyme N6-(dihydrolipoyl)lysine <=> CoA + [Dihydrolipoyllysine-residue acetyltransferase] S-acetyldihydrolipoyllysine (R02569, EC 2.3.1.12). Catalysed by pyruvate dehydrogenase E2 component (dihydrolipoyllysine-residue acetyltransferase): E8L99_17475.
  Alternative to steps 1-3: Pyruvate => Acetyl-CoA. Pyruvate + CoA + NAD+ <=> Acetyl-CoA + CO2 + NADH + H+ (R00209, EC 1.2.1.104). Catalysed by pyruvate dehydrogenase E1 component subunit alpha: pdhA; pyruvate dehydrogenase E1 component subunit beta: E8L99_17465; pyruvate dehydrogenase E1 component: E8L99_06790; dihydrolipoyl dehydrogenase: E8L99_10965, lpdA (E8L99_17490); pyruvate dehydrogenase E2 component (dihydrolipoyllysine-residue acetyltransferase): E8L99_17475.
(4) Enzyme N6-(dihydrolipoyl)lysine <=> Enzyme N6-(lipoyl)lysine. Enzyme N6-(dihydrolipoyl)lysine + NAD+ <=> Enzyme N6-(lipoyl)lysine + NADH + H+ (R07618, EC 1.8.1.4). Catalysed by dihydrolipoyl dehydrogenase: E8L99_10965, lpdA.

Lipoic acid biosynthesis, plants and bacteria, octanoyl-ACP => dihydrolipoyl-E2/H (module M00881, complete in this genome)
(1) Octanoyl-[acp] => [Lipoyl-carrier protein E2]-N6-octanoyl-L-lysine. Octanoyl-[acp] + Lipoyl-carrier protein E2 <=> [Lipoyl-carrier protein E2]-N6-octanoyl-L-lysine + Acyl-carrier protein (R12427, EC 2.3.1.181). Catalysed by lipoyl(octanoyl) transferase: lipB (E8L99_15420).
(2) [Lipoyl-carrier protein E2]-N6-octanoyl-L-lysine => Enzyme N6-(dihydrolipoyl)lysine. [Lipoyl-carrier protein E2]-N6-octanoyl-L-lysine + [Fe-S] cluster scaffold protein carrying a [4Fe-4S]2+ cluster + 2 S-Adenosyl-L-methionine + 2 Reduced [2Fe-2S] ferredoxin + 8 H+ <=> Enzyme N6-(dihydrolipoyl)lysine + [Fe-S] cluster scaffold protein + 2 Hydrogen sulfide + 4 Fe2+ + 2 L-Methionine + 2 5'-Deoxyadenosine + 2 Oxidized [2Fe-2S] ferredoxin (R12423, EC 2.8.1.8). Catalysed by lipoyl synthase: lipA (E8L99_17815).
(3) From the substrate of step 1: Octanoyl-[acp] => [Glycine cleavage system H]-N6-octanoyl-L-lysine. Octanoyl-[acp] + Glycine cleavage system H <=> [Glycine cleavage system H]-N6-octanoyl-L-lysine + Acyl-carrier protein (R12428, EC 2.3.1.181). Catalysed by lipoyl(octanoyl) transferase: lipB.
(4) [Glycine cleavage system H]-N6-octanoyl-L-lysine => Dihydrolipoylprotein. [Glycine cleavage system H]-N6-octanoyl-L-lysine + [Fe-S] cluster scaffold protein carrying a [4Fe-4S]2+ cluster + 2 S-Adenosyl-L-methionine + 2 Reduced [2Fe-2S] ferredoxin + 8 H+ <=> Dihydrolipoylprotein + [Fe-S] cluster scaffold protein + 2 Hydrogen sulfide + 4 Fe2+ + 2 L-Methionine + 2 5'-Deoxyadenosine + 2 Oxidized [2Fe-2S] ferredoxin (R12424, EC 2.8.1.8). Catalysed by lipoyl synthase: lipA.

Glycine cleavage system (module M00621, complete in this genome)
(1) Glycine + Lipoylprotein <=> [Protein]-S8-aminomethyldihydrolipoyllysine + CO2 (R03425, EC 1.4.4.2). Catalysed by glycine cleavage system P protein (glycine dehydrogenase) subunit 1: E8L99_13455; glycine cleavage system P protein (glycine dehydrogenase) subunit 2: E8L99_13460.
(2) [Protein]-S8-aminomethyldihydrolipoyllysine + Tetrahydrofolate <=> Dihydrolipoylprotein + 5,10-Methylenetetrahydrofolate + Ammonia (R04125, EC 2.1.2.10). Catalysed by glycine cleavage system T protein (aminomethyltransferase): gcvT (E8L99_13445).
(3) Dihydrolipoylprotein <=> Lipoylprotein. Dihydrolipoylprotein + NAD+ <=> Lipoylprotein + NADH + H+ (R03815, EC 1.8.1.4). Catalysed by dihydrolipoyl dehydrogenase: E8L99_10965, lpdA.
(4) From the substrate of step 2: Glycine + Tetrahydrofolate => Ammonia + 5,10-Methylenetetrahydrofolate. Glycine + Tetrahydrofolate + NAD+ <=> 5,10-Methylenetetrahydrofolate + Ammonia + CO2 + NADH + H+ (R01221, EC 1.4.1.27). Catalysed by glycine cleavage system P protein (glycine dehydrogenase) subunit 1: E8L99_13455; glycine cleavage system P protein (glycine dehydrogenase) subunit 2: E8L99_13460; dihydrolipoyl dehydrogenase: E8L99_10965, lpdA; glycine cleavage system T protein (aminomethyltransferase): gcvT; glycine cleavage system H protein: gcvH (E8L99_13450).

Further reactions
  2-Oxoglutarate + Thiamin diphosphate => 3-Carboxy-1-hydroxypropyl-ThPP. 2-Oxoglutarate + Thiamin diphosphate <=> 3-Carboxy-1-hydroxypropyl-ThPP + CO2 (R00621, EC 1.2.4.2). Catalysed by 2-oxoglutarate dehydrogenase E1 component: E8L99_10990.
  3-Carboxy-1-hydroxypropyl-ThPP + Enzyme N6-(lipoyl)lysine <=> [Dihydrolipoyllysine-residue succinyltransferase] S-succinyldihydrolipoyllysine + Thiamin diphosphate (R03316, EC 1.2.4.2). Catalysed by 2-oxoglutarate dehydrogenase E1 component: E8L99_10990.
  [Dihydrolipoyllysine-residue succinyltransferase] S-glutaryldihydrolipoyllysine => Enzyme N6-(dihydrolipoyl)lysine + Glutaryl-CoA. Glutaryl-CoA + Enzyme N6-(dihydrolipoyl)lysine <=> CoA + [Dihydrolipoyllysine-residue succinyltransferase] S-glutaryldihydrolipoyllysine (R02571, EC 2.3.1.61). Catalysed by 2-oxoglutarate dehydrogenase E2 component (dihydrolipoamide succinyltransferase): odhB (E8L99_10985).
  [Dihydrolipoyllysine-residue succinyltransferase] S-succinyldihydrolipoyllysine => Succinyl-CoA + Enzyme N6-(dihydrolipoyl)lysine. Succinyl-CoA + Enzyme N6-(dihydrolipoyl)lysine <=> CoA + [Dihydrolipoyllysine-residue succinyltransferase] S-succinyldihydrolipoyllysine (R02570, EC 2.3.1.61). Catalysed by 2-oxoglutarate dehydrogenase E2 component (dihydrolipoamide succinyltransferase): odhB.

Modules complete in this genome
  Glycine cleavage system (M00621)
  Pyruvate oxidation, pyruvate => acetyl-CoA (M00307)
  Lipoic acid biosynthesis, plants and bacteria, octanoyl-ACP => dihydrolipoyl-E2/H (M00881)
